Phospholipid metabolism in Planotetraspora silvatica

Class: Lipid metabolism. Proteins placed by automatic annotation (unreviewed entries).

Member: phosphate acyltransferase (EC 2.3.1.274). Genes: plsX (Psi02_78310, A0A8J3UU58)
  a fatty acyl-[ACP] + phosphate = an acyl phosphate + holo-[ACP] [RHEA:42292]
Other members. Genes: pgsA (Psi02_52260, A0A8J3XNP4), Psi02_48630 (A0A8J3XPH6)
